# Other types of O-glycan biosynthesis - Limulus polyphemus (Atlantic horseshoe crab)
KEGG pathway lpol00514
Organism: Limulus polyphemus (Atlantic horseshoe crab) (Eukaryotes > Animals > other Arthropods > Chelicerates)
Projected from a reference pathway through KEGG orthologs, so not all of it need apply to this organism.
Class: Metabolism > Glycan biosynthesis and metabolism

## Reactions
* UDP-alpha-D-galactose + Procollagen 5-hydroxy-L-lysine <=> UDP + 5-(D-Galactosyloxy)-L-lysine-procollagen (R03380, EC 2.4.1.50). Catalysed by collagen beta-1,O-galactosyltransferase: 106460221; lysyl hydroxylase/galactosyltransferase/glucosyltransferase: 106474399.
* UDP-glucose + 5-(D-Galactosyloxy)-L-lysine-procollagen <=> UDP + 1,2-D-Glucosyl-5-D-(galactosyloxy)-L-lysine-procollagen (R04491, EC 2.4.1.66). Catalysed by lysyl hydroxylase/galactosyltransferase/glucosyltransferase: 106474399.
* UDP-N-acetyl-D-galactosamine + [Protein]-L-serine <=> UDP + Tn antigen (R05907, EC 2.4.1.41). Catalysed by polypeptide N-acetylgalactosaminyltransferase: 106457032, 106457103, 106457585, 106457797, 106457822, Pgant5 (106457827), 106458464, 106460855, 106465717, 106466743, 106467136, 106470791, 106470969, 106471754, Pgant35A (106472401), 106472402.
* UDP-D-galactose + Tn antigen <=> UDP + Thomsen-Friedenreich antigen (R05908, EC 2.4.1.122). Catalysed by glycoprotein-N-acetylgalactosamine 3-beta-galactosyltransferase: 106461034, 106478776.
* Dolichyl phosphate D-mannose + [Protein]-L-serine <=> Dolichyl phosphate + G13027 (R07620, EC 2.4.1.109). Catalysed by dolichyl-phosphate-mannose-protein mannosyltransferase: twisted (106459199), rt (106477881).
* UDP-D-xylose + G13051 <=> UDP + G03532 (R09290, EC 2.4.2.42). Catalysed by UDP-D-xylose:beta-D-glucoside alpha-1,3-D-xylosyltransferase: 106471561, 106476104, 111086148.
* GDP-L-fucose + [Protein]-L-serine <=> GDP + G13052 (R09295, EC 2.4.1.221). Catalysed by peptide-O-fucosyltransferase: 106459711.
* UDP-N-acetyl-D-glucosamine + G13052 <=> UDP + G13053 (R09296, EC 2.4.1.222). Catalysed by fringe: 106460922, 106460923, 106469670.
* UDP-D-galactose + G13053 <=> UDP + G13054 (R09299, EC 2.4.1.-). Catalysed by beta-1,4-galactosyltransferase 3: 106457318.
* UDP-N-acetyl-D-glucosamine + [Protein]-L-serine <=> UDP + G12573 (R09304, EC 2.4.1.255). Catalysed by protein O-GlcNAc transferase: sxc (106466240); EGF domain-specific O-GlcNAc transferase: Eogt (106467695).
* UDP-D-glucose + [Protein]-L-serine <=> UDP + G13051 (R09315, EC 2.4.1.376). Catalysed by EGF-domain serine glucosyl/xylosyltransferase: 106473417.
* UDP-D-glucose + G13052 <=> UDP + G10981 (R09316, EC 2.4.1.-). Catalysed by UDP-glucose:O-linked fucose beta-1,3-glucosyltransferase: 106469280.
* UDP-D-xylose + G03532 <=> UDP + G10913 (R12637, EC 2.4.2.62). Catalysed by xylosyl alpha-1,3-xylosyltransferase: 106457140, 106461570.

## Other genes on the map
* 111086344: alpha-(1,3)-fucosyltransferase 11-like [K11257; EC 2.4.1.221]
